Organism: Thiobacillus denitrificans ATCC 25259. Proteins placed by automatic annotation (unreviewed entries).

Sub-pathway: glutaryl-CoA from L-lysine
Step 6 of 6: dihydrolipoyllysine-residue succinyltransferase (EC 2.3.1.61). Genes: Tbd_1189 (Q3SEX1)
  N(6)-[(R)-dihydrolipoyl]-L-lysyl-[protein] + succinyl-CoA = N(6)-[(R)-S(8)-succinyldihydrolipoyl]-L-lysyl-[protein] + CoA [RHEA:15213]

Pathway: L-lysine degradation via saccharopine pathway (amino-acid degradation) in Thiobacillus denitrificans ATCC 25259.
